L-valine biosynthesis in Thermovibrio guaymasensis

Class: Amino-acid biosynthesis. Proteins placed by automatic annotation (unreviewed entries).

Sub-pathway: L-valine from pyruvate
Step 1 of 4: acetolactate synthase (EC 2.2.1.6). Genes: C7457_0301 (A0A420W7X9), C7457_0302 (A0A420W7Y9)
  2 pyruvate + H(+) = (2S)-2-acetolactate + CO2 [RHEA:25249]
Step 2 of 4: ketol-acid reductoisomerase (NADP(+)) (EC 1.1.1.86); ketol-acid reductoisomerase [NAD(P)(+)] (EC 1.1.1.383). Genes: ilvC (C7457_0300, A0A420W805)
  (2R)-2,3-dihydroxy-3-methylbutanoate + NADP(+) = (2S)-2-acetolactate + NADPH + H(+) [RHEA:22068]
  (2R,3R)-2,3-dihydroxy-3-methylpentanoate + NADP(+) = (S)-2-ethyl-2-hydroxy-3-oxobutanoate + NADPH + H(+) [RHEA:13493]
Step 3 of 4: dihydroxy-acid dehydratase (EC 4.2.1.9). Genes: ilvD (C7457_0338, A0A420W857)
  (2R)-2,3-dihydroxy-3-methylbutanoate = 3-methyl-2-oxobutanoate + H2O [RHEA:24809]
  (2R,3R)-2,3-dihydroxy-3-methylpentanoate = (S)-3-methyl-2-oxopentanoate + H2O [RHEA:27694]
Step 4 of 4: branched-chain-amino-acid transaminase (EC 2.6.1.42). Genes: ilvE (C7457_0980, A0A420W9U6)
  L-leucine + 2-oxoglutarate = 4-methyl-2-oxopentanoate + L-glutamate [RHEA:18321]
  L-valine + 2-oxoglutarate = 3-methyl-2-oxobutanoate + L-glutamate [RHEA:24813]
  L-isoleucine + 2-oxoglutarate = (S)-3-methyl-2-oxopentanoate + L-glutamate [RHEA:24801]
